Organism: Brevibacillus centrosporus. Proteins placed by automatic annotation (unreviewed entries).

Member: glucosamine-1-phosphate N-acetyltransferase (EC 2.3.1.157); UDP-N-acetylglucosamine diphosphorylase (EC 2.7.7.23). Genes: glmU (SAMN05518846_11884, A0A1I4BT85)
  alpha-D-glucosamine 1-phosphate + acetyl-CoA = N-acetyl-alpha-D-glucosamine 1-phosphate + CoA + H(+) [RHEA:13725]
  N-acetyl-alpha-D-glucosamine 1-phosphate + UTP + H(+) = UDP-N-acetyl-alpha-D-glucosamine + diphosphate [RHEA:13509]

Pathway: LPS lipid A biosynthesis (bacterial outer membrane biogenesis) in Brevibacillus centrosporus.
